One subsystem of L2_c (haecon-GEM), a genome-scale metabolic model of Haemonchus contortus: 4 reactions and 4 genes.

reaction | equation | compartment | EC | gene rule | PMID
D-Ribose 1,5-phosphomutase | ribose-1-phosphate ⇌ ribose-5-phosphate | cytosol | 5.4.2.2, 5.4.2.7 | V3C99_000120 | -
ATP:D-ribose 5-phosphotransferase | ADP + H+ + ribose-5-phosphate ⇌ ATP + ribose | cytosol | 2.7.1.15 | V3C99_012176 | -
2-deoxy-D-ribose 1-phosphate 1,5-phosphomutase | 2-deoxy-D-ribose-1-phosphate → 2-deoxy-D-ribose-5-phosphate | cytosol | 5.4.2.7 | V3C99_000120 | -
2-deoxy-D-ribose-5-phosphate acetaldehyde-lyase (D-glyceraldehyde-3-phosphate-forming) | 2-deoxy-D-ribose-5-phosphate → acetaldehyde + D-glyceraldehyde 3-phosphate | cytosol | 4.1.2.4 | V3C99_012157 or V3C99_016054 | -

Genes: V3C99_012176, V3C99_000120, V3C99_012157, V3C99_016054

Subsystem: Pentose phosphate pathway